GMP biosynthesis in Candidatus Desulfovibrio trichonymphae

Class: Purine metabolism. Proteins placed by automatic annotation (unreviewed entries).

Sub-pathway: GMP from XMP (L-Gln route)
Step 1 of 1: GMP synthase (glutamine-hydrolyzing) (EC 6.3.5.2). Genes: guaA (RSDT_0987, A0A1J1E3L6)
  XMP + L-glutamine + ATP + H2O = GMP + L-glutamate + AMP + diphosphate + 2 H(+) [RHEA:11680]
